One subsystem of Gut microbiome atlas model msp_1353, a genome-scale metabolic model of unclassified Clostridium (metagenomic species pangenome msp_1353): 6 reactions.
The model file names no subsystems; reactions are grouped by the subsystem or pathway that their identifiers have in BiGG, VMH, KEGG or MetaCyc, so a group may be only a fragment of its pathway.

reaction | equation | compartment | EC | gene rule | PMID
ATP:D-glucose 6-phosphotransferase | ATP + D-Glucose → ADP + D-glucose-6-phosphate | cytosol | 2.7.1.1, 2.7.1.2 | - | -
myo-Inositol:NAD+ 2-oxidoreductase | NADH + H+ + 2-Inosose → NAD + L-Inositol | cytosol | 1.1.1.18 | - | -
dTTP:alpha-D-glucose-1-phosphate thymidylyltransferase | Glucose-1-phosphate + TTP ⇌ PPi + dTDPglucose | cytosol | 2.7.7.24, 2.7.7.33 | - | -
dTDPglucose 4,6-hydro-lyase | dTDPglucose → H2O + dTDP-4-oxo-6-deoxy-D-glucose | cytosol | 4.2.1.46 | - | -
dTDP-4-dehydro-6-deoxy-D-glucose 3,5-epimerase | dTDP-4-oxo-6-deoxy-D-glucose ⇌ dTDP-4-oxo-L-rhamnose | cytosol | 5.1.3.13 | - | -
dTDP-6-deoxy-L-mannose:NADP+ 4-oxidoreductase | NADPH + H+ + dTDP-4-oxo-L-rhamnose → NADP + dTDP-rhamnose | cytosol | 1.1.1.133 | - | -

Subsystem: Streptomycin biosynthesis